Organism: Oceanobacillus sojae. Proteins placed by automatic annotation (unreviewed entries).

Member: thymidylate synthase (EC 2.1.1.45). Genes: thyA (OSO01_00650, A0A511ZCZ8)
  dUMP + (6R)-5,10-methylene-5,6,7,8-tetrahydrofolate = 7,8-dihydrofolate + dTMP [RHEA:12104]

Pathway: dTTP biosynthesis (pyrimidine metabolism) in Oceanobacillus sojae.
